A KEGG organism pathway
Organism: Mixta gaviniae (Prokaryotes > Bacteria > Enterobacteria > Mixta)
Derived from the reference map by orthology, which does not show that the pathway is active here.

[Reactions]
L-Tyrosine <=> 3-(4-Hydroxyphenyl)pyruvate. L-Tyrosine + 2-Oxoglutarate <=> 3-(4-Hydroxyphenyl)pyruvate + L-Glutamate (R00734, EC 2.6.1.1, 2.6.1.57, 2.6.1.9). Catalysed by aspartate aminotransferase: C2E15_07720; histidinol-phosphate aminotransferase: C2E15_13380; aromatic-amino-acid transaminase: C2E15_19665.
Succinate semialdehyde => Succinate. Succinate semialdehyde + NAD+ + H2O <=> Succinate + NADH + H+ (R00713, EC 1.2.1.16). Catalysed by succinate-semialdehyde dehydrogenase / glutarate-semialdehyde dehydrogenase: gabD (C2E15_02460), C2E15_07915.
Succinate semialdehyde => Succinate. Succinate semialdehyde + NADP+ + H2O <=> Succinate + NADPH + H+ (R00714, EC 1.2.1.16, 1.2.1.79). Catalysed by succinate-semialdehyde dehydrogenase / glutarate-semialdehyde dehydrogenase: gabD, C2E15_07915.
3,4-Dihydroxyphenylethyleneglycol <=> 3,4-Dihydroxymandelaldehyde. 3,4-Dihydroxyphenylethyleneglycol + NAD+ <=> 3,4-Dihydroxymandelaldehyde + NADH + H+ (R04880, EC 1.1.1.1). Catalysed by S-(hydroxymethyl)glutathione dehydrogenase / alcohol dehydrogenase: C2E15_13915; acetaldehyde dehydrogenase / alcohol dehydrogenase: C2E15_11445; alcohol dehydrogenase, propanol-preferring: C2E15_01210.

Name of this pathway: Tyrosine metabolism - Mixta gaviniae
KEGG pathway pgz00350
Class: Metabolism > Amino acid metabolism
